Pathway: Lysosome - Aeoliella mucimassa
KEGG pathway amuc04142
Organism: Aeoliella mucimassa (Prokaryotes > Bacteria > Planctomycetota > Aeoliella)
The steps and any description are KEGG's general ones. This genome's genes are matched to them by orthology.
Only part of this genome's gene assignments is listed here.
Class: Cellular Processes > Transport and catabolism

Lysosomes are membrane-delimited organelles in animal cells serving as the cell's main digestive compartment to which all sorts of macromolecules are delivered for degradation. They contain more than 40 hydrolases in an acidic environment (pH of about 5). After synthesis in the ER, lysosomal enzymes are decorated with mannose-6-phosphate residues, which are recognized by mannose-6-phosphate receptors in the trans-Golgi network. They are packaged into clathrin-coated vesicles and are transported to late endosomes. Substances for digestion are acquired by the lysosomes via a series of processes including endocytosis, phagocytosis, and autophagy.

Genes:
atsA_4 (Pan181_02260): Arylsulfatase [K01134; EC 3.1.6.8]
atsA_10 (Pan181_15870): Arylsulfatase [K01134; EC 3.1.6.8]
atsA_22 (Pan181_30570): Arylsulfatase [K01134; EC 3.1.6.8]
Pan181_52990: Arylsulfatase [K01134; EC 3.1.6.8]
atsA_6 (Pan181_07500): arylsulfatase B [K01135; EC 3.1.6.12]
betC_2 (Pan181_24280): iduronate 2-sulfatase [K01136; EC 3.1.6.13]
Pan181_35480: iduronate 2-sulfatase [K01136; EC 3.1.6.13]
nedA_1 (Pan181_22290): sialidase-1 [K01186; EC 3.2.1.18]
nedA_2 (Pan181_22320): sialidase-1 [K01186; EC 3.2.1.18]
nedA_3 (Pan181_31950): sialidase-1 [K01186; EC 3.2.1.18]
nedA_4 (Pan181_32050): sialidase-1 [K01186; EC 3.2.1.18]
csxA (Pan181_51820): beta-mannosidase [K01192; EC 3.2.1.25]
Pan181_07380: Arylsulfatase [K01565; EC 3.10.1.1]
Pan181_31250: Arylsulfatase [K01565; EC 3.10.1.1]
pkn1_1 (Pan181_06700): formylglycine-generating enzyme [K13444; EC 1.8.3.7]
